L-arabinose degradation via L-ribulose in Alicyclobacillus sacchari

Class: Carbohydrate degradation. Proteins placed by automatic annotation (unreviewed entries).

Sub-pathway: D-xylulose 5-phosphate from L-arabinose (bacterial route)
Step 1 of 3: L-arabinose isomerase (EC 5.3.1.4). Genes: araA (C7445_103260, A0A4R8LRS2)
  beta-L-arabinopyranose = L-ribulose [RHEA:14821]
Step 2 of 3: ribulokinase (EC 2.7.1.16). Genes: araB (C7445_103262, A0A4R8LUD5)
  L-ribulose + ATP = L-ribulose 5-phosphate + ADP + H(+) [RHEA:22072]
  D-ribulose + ATP = D-ribulose 5-phosphate + ADP + H(+) [RHEA:17601]
